# Protein modification > phosphorylation > TKL protein kinase superfamily > protein kinase (LRR-IX)

Organism: Secale cereale
Source: MapMan bin assignment (PLAZA 5.0)

Genes assigned to this bin (4):
GWHGASIY012016, GWHGASIY012018, GWHGASIY017963, GWHGASIY019726

Identifier: 18.4.1.9
Parent bin: Protein modification > phosphorylation > TKL protein kinase superfamily
